# Protein biosynthesis > translation initiation > Pre-Initiation Complex (PIC) module > eIF3 mRNA-to-PIC binding complex > component eIF3f

Organism: Brassica rapa
Source: MapMan bin assignment (PLAZA 5.0)

Genes assigned to this bin (2):
- BraA03t11469Z
- BraA05t19611Z

Identifier: 17.4.1.3.6
Parent bin: Protein biosynthesis > translation initiation > Pre-Initiation Complex (PIC) module > eIF3 mRNA-to-PIC binding complex
